# Bostr.10273s0148 targets (part 2 of 2)

Organism: Boechera stricta
Source: PlantRegMap
Method: promoter motif matches that lie in conserved elements or pass the FunTFBS conservation filter

Targets with a motif in a conserved element, continued:
Bostr.23794s0734, Bostr.7867s0512, Bostr.26959s0243, Bostr.12659s0373, Bostr.30275s0178, Bostr.13158s0046, Bostr.7903s0063, Bostr.2021s0124, Bostr.18473s0346, Bostr.10040s0298, Bostr.20129s0541, Bostr.26527s0066, Bostr.7867s0715, Bostr.26675s0263, Bostr.11793s0057, Bostr.29938s0002, Bostr.15774s0349, Bostr.7867s0753, Bostr.26959s0038, Bostr.2983s0208, Bostr.29223s0134, Bostr.14419s0062, Bostr.6251s0042, Bostr.7305s0002, Bostr.29827s0058,
Bostr.20505s0006, Bostr.7128s0189, Bostr.30275s0044, Bostr.9638s0030, Bostr.7867s0536, Bostr.12659s0180, Bostr.14419s0053, Bostr.0568s0263, Bostr.12659s0038, Bostr.12659s0078, Bostr.23794s0404, Bostr.0697s0040, Bostr.26675s0296, Bostr.18351s0265, Bostr.20129s0292, Bostr.7867s0622, Bostr.0556s0616, Bostr.26959s0190, Bostr.12938s0001, Bostr.25993s0089, Bostr.26959s0132, Bostr.0556s0198, Bostr.7128s0437, Bostr.7867s0253, Bostr.3640s0036,
Bostr.7867s1551, Bostr.0124s0086, Bostr.26675s0387, Bostr.18351s0324, Bostr.25993s0367, Bostr.15654s0008, Bostr.26833s0498, Bostr.26959s0232, Bostr.23997s0023, Bostr.13175s0054, Bostr.25993s0232, Bostr.7867s0074, Bostr.22685s0004, Bostr.25219s0287, Bostr.29514s0035, Bostr.24513s0059, Bostr.26833s0314, Bostr.0556s0489, Bostr.30275s0446, Bostr.8819s0083, Bostr.12722s0031, Bostr.0556s0376, Bostr.2570s0101, Bostr.23794s0217, Bostr.23794s0722,
Bostr.23794s0598, Bostr.19424s0310, Bostr.10273s0084, Bostr.7128s0282, Bostr.3288s0122, Bostr.10273s0188, Bostr.30057s0050, Bostr.18351s0127, Bostr.11793s0033, Bostr.25993s0521, Bostr.12302s0123, Bostr.6251s0084, Bostr.5763s0087, Bostr.2392s0022, Bostr.0697s0095, Bostr.30275s0337, Bostr.15697s0163, Bostr.20903s0170, Bostr.15654s0002, Bostr.23794s0022, Bostr.0556s0498, Bostr.27991s0015, Bostr.7128s0327, Bostr.7128s0660, Bostr.24399s0043,
Bostr.26833s0962, Bostr.13158s0021, Bostr.24513s0132, Bostr.7867s1322, Bostr.7867s0962, Bostr.12659s0190, Bostr.10064s0016, Bostr.23794s0079, Bostr.0568s0442, Bostr.13671s0166, Bostr.15697s0387, Bostr.3359s0090, Bostr.7903s0019, Bostr.8169s0018, Bostr.7128s0130, Bostr.2392s0065, Bostr.2392s0012, Bostr.19424s0926, Bostr.13208s0043, Bostr.19424s0891, Bostr.19424s1094, Bostr.0697s0010, Bostr.28625s0134, Bostr.13158s0176, Bostr.25993s0024,
Bostr.22252s0131, Bostr.10064s0074, Bostr.12659s0300, Bostr.26833s0073, Bostr.23794s0158, Bostr.19424s1011, Bostr.15774s0037, Bostr.7867s0089, Bostr.25993s0018, Bostr.2902s0249, Bostr.3359s0005, Bostr.2983s0154, Bostr.0597s0142, Bostr.15697s0144, Bostr.26959s0094, Bostr.26833s0829, Bostr.26959s0417, Bostr.19424s0468, Bostr.10273s0067, Bostr.7867s1037, Bostr.0556s0172, Bostr.2902s0271, Bostr.13208s0047, Bostr.19427s0054, Bostr.2902s0123,
Bostr.26833s0278, Bostr.19424s0909, Bostr.2902s0386, Bostr.10040s0349, Bostr.15697s0080, Bostr.19424s0105, Bostr.6251s0079, Bostr.13158s0179, Bostr.15697s0200, Bostr.3359s0052, Bostr.26326s0036, Bostr.24898s0001, Bostr.26959s0351, Bostr.19424s0538, Bostr.15697s0115, Bostr.13129s0238, Bostr.0568s0038, Bostr.4824s0062, Bostr.2902s0053, Bostr.7867s1450, Bostr.20055s0043, Bostr.13175s0025, Bostr.10273s0349, Bostr.26833s0730, Bostr.0556s0399,
Bostr.1460s0196, Bostr.7867s1589, Bostr.25993s0376, Bostr.20903s0006, Bostr.25219s0336, Bostr.2199s0015, Bostr.30275s0102, Bostr.7867s0263, Bostr.2570s0122, Bostr.20903s0010, Bostr.13175s0035, Bostr.12659s0055, Bostr.23794s0762, Bostr.13671s0394, Bostr.2618s0053, Bostr.7305s0083, Bostr.7867s0281, Bostr.25219s0377, Bostr.23794s0259, Bostr.13129s0280, Bostr.0124s0006, Bostr.2199s0010, Bostr.26959s0301, Bostr.6251s0174, Bostr.26833s0422,
Bostr.10273s0081, Bostr.7128s0032, Bostr.23794s0399, Bostr.19424s0991, Bostr.26675s0096, Bostr.19424s0600, Bostr.0556s0067, Bostr.26959s0085, Bostr.26326s0043, Bostr.29223s0196, Bostr.0124s0183, Bostr.2021s0129, Bostr.30275s0423, Bostr.18351s0186, Bostr.6864s0220, Bostr.23997s0007, Bostr.30275s0045, Bostr.0556s0261, Bostr.3288s0083, Bostr.13129s0495, Bostr.7867s1567, Bostr.3640s0149, Bostr.0568s0001, Bostr.5763s0003, Bostr.12659s0403,
Bostr.18473s0151, Bostr.23794s0562, Bostr.2570s0268, Bostr.23794s0616, Bostr.3279s0015, Bostr.5022s0027, Bostr.13129s0343, Bostr.2983s0170, Bostr.30275s0340, Bostr.18351s0118, Bostr.7128s0146, Bostr.12659s0397, Bostr.10273s0093, Bostr.5325s0036, Bostr.0556s0066, Bostr.19424s0102, Bostr.7867s0155, Bostr.2128s0075, Bostr.28243s0022, Bostr.3359s0115, Bostr.26833s0461, Bostr.23794s0040, Bostr.0568s0368, Bostr.20903s0009, Bostr.0556s0706,
Bostr.25993s0522, Bostr.7867s1195, Bostr.19424s0133, Bostr.2902s0195, Bostr.23794s0351, Bostr.29223s0112, Bostr.0568s0443, Bostr.20129s0342, Bostr.7867s0479, Bostr.3359s0163, Bostr.20129s0280, Bostr.9600s0018, Bostr.20505s0039, Bostr.19424s1078, Bostr.26833s0850, Bostr.20505s0186, Bostr.20129s0529, Bostr.20903s0189, Bostr.13404s0046, Bostr.7867s0500, Bostr.7867s0728, Bostr.10199s0098, Bostr.13671s0185, Bostr.18473s0104, Bostr.7867s0974,
Bostr.26833s0851, Bostr.26959s0088, Bostr.14547s0013, Bostr.2983s0030, Bostr.19424s0439, Bostr.5325s0082, Bostr.13129s0446, Bostr.26833s0196, Bostr.2128s0032, Bostr.26833s0937, Bostr.7128s0025, Bostr.0556s0147, Bostr.18351s0262, Bostr.23794s0624, Bostr.6251s0076, Bostr.0124s0125, Bostr.25542s0218, Bostr.10273s0224, Bostr.2902s0115, Bostr.3148s0023, Bostr.3359s0047, Bostr.5325s0139, Bostr.9638s0115, Bostr.0556s0705, Bostr.12659s0107,
Bostr.7903s0039, Bostr.25542s0035, Bostr.13175s0053, Bostr.18351s0422, Bostr.0556s0264, Bostr.16335s0079, Bostr.7867s1108, Bostr.22157s0150, Bostr.26675s0036, Bostr.0556s0484, Bostr.7305s0046, Bostr.0568s0015, Bostr.20903s0044, Bostr.7365s0031, Bostr.3359s0030, Bostr.27991s0108, Bostr.10273s0091, Bostr.18351s0143, Bostr.28625s0190, Bostr.15697s0422, Bostr.30275s0262, Bostr.7867s0293, Bostr.29044s0017, Bostr.29827s0064, Bostr.22252s0155,
Bostr.2128s0109, Bostr.10040s0213, Bostr.7128s0607, Bostr.7867s0025, Bostr.3148s0108, Bostr.8819s0119, Bostr.10689s0024, Bostr.7903s0164, Bostr.26833s0737, Bostr.8819s0173, Bostr.15697s0447, Bostr.25993s0209, Bostr.0568s0164, Bostr.7867s1442, Bostr.23794s0607, Bostr.7200s0042, Bostr.6864s0031, Bostr.19424s0109, Bostr.2902s0138, Bostr.18473s0284, Bostr.10058s0015, Bostr.7903s0034, Bostr.1022s0001, Bostr.20129s0236, Bostr.7867s0495,
Bostr.7867s0539, Bostr.7128s0141, Bostr.30275s0367, Bostr.19424s0494, Bostr.7867s1180, Bostr.29223s0071, Bostr.5325s0124, Bostr.2902s0189, Bostr.20903s0041, Bostr.12659s0240, Bostr.12302s0098, Bostr.7867s0636, Bostr.7867s0973, Bostr.25542s0102, Bostr.15697s0130, Bostr.23794s0122, Bostr.10273s0388, Bostr.10273s0296, Bostr.25993s0499, Bostr.7867s0552, Bostr.23794s0588, Bostr.10273s0099, Bostr.0124s0083, Bostr.19424s1013, Bostr.20129s0223,
Bostr.5325s0095, Bostr.13158s0193, Bostr.12659s0031, Bostr.30275s0346, Bostr.29223s0126, Bostr.2902s0021, Bostr.6251s0013, Bostr.13129s0379, Bostr.25219s0120, Bostr.0697s0142, Bostr.12659s0022, Bostr.26675s0408, Bostr.0568s0183, Bostr.20903s0133, Bostr.7867s1520, Bostr.7903s0139, Bostr.18473s0105, Bostr.26675s0404, Bostr.0556s0451, Bostr.3359s0122, Bostr.30275s0024, Bostr.7867s0553, Bostr.26833s0095, Bostr.0556s0598, Bostr.13158s0178,
Bostr.26675s0117, Bostr.20129s0411, Bostr.18473s0047, Bostr.0697s0139, Bostr.7128s0392, Bostr.7867s0390, Bostr.26527s0123, Bostr.12659s0199, Bostr.25219s0224, Bostr.13129s0509, Bostr.23997s0022, Bostr.19424s1141, Bostr.15697s0068, Bostr.2902s0220, Bostr.7867s0010, Bostr.13158s0200, Bostr.7903s0043, Bostr.26959s0322, Bostr.0568s0414, Bostr.13553s0007, Bostr.12659s0116, Bostr.20129s0006, Bostr.3359s0045, Bostr.26527s0144, Bostr.0899s0002,
Bostr.10040s0226, Bostr.18473s0225, Bostr.2902s0048, Bostr.24561s0001, Bostr.0597s0100, Bostr.25542s0004, Bostr.3359s0023, Bostr.25219s0410, Bostr.27991s0207, Bostr.27991s0165, Bostr.0568s0323, Bostr.30275s0296, Bostr.10273s0156, Bostr.6864s0129, Bostr.5325s0044, Bostr.25542s0140, Bostr.6864s0168, Bostr.25463s0149, Bostr.18351s0067, Bostr.3288s0175, Bostr.26959s0374, Bostr.0556s0465, Bostr.13158s0249, Bostr.22252s0188, Bostr.15774s0065,
Bostr.0124s0130, Bostr.24513s0224, Bostr.17016s0011, Bostr.13129s0471, Bostr.7867s0040, Bostr.3148s0141, Bostr.0556s0577, Bostr.2983s0131, Bostr.26527s0314, Bostr.2021s0074, Bostr.19424s0152, Bostr.1460s0004, Bostr.10273s0149, Bostr.23794s0773, Bostr.18351s0303, Bostr.23794s0703, Bostr.21942s0007, Bostr.20129s0266, Bostr.7128s0145, Bostr.2618s0050, Bostr.7867s1337, Bostr.27991s0042, Bostr.15774s0145, Bostr.2902s0324, Bostr.18473s0369,
Bostr.7365s0007, Bostr.13158s0026, Bostr.25219s0293, Bostr.0568s0280, Bostr.2570s0245, Bostr.7867s1531, Bostr.25463s0397, Bostr.3359s0031, Bostr.12302s0095, Bostr.3148s0024, Bostr.23794s0599, Bostr.19046s0005, Bostr.26833s0204, Bostr.13671s0129, Bostr.12659s0119, Bostr.7867s0489, Bostr.7867s1284, Bostr.20903s0106, Bostr.7128s0300, Bostr.15697s0069, Bostr.13158s0214, Bostr.8819s0055, Bostr.25219s0413, Bostr.28625s0260, Bostr.25219s0262,
Bostr.5022s0078, Bostr.25219s0550, Bostr.22252s0133, Bostr.7867s1617, Bostr.3640s0055, Bostr.24513s0208, Bostr.7903s0158, Bostr.23794s0043, Bostr.3288s0173, Bostr.7867s0948, Bostr.19046s0088, Bostr.23794s0365, Bostr.19424s0416, Bostr.28625s0294, Bostr.23794s0514, Bostr.7867s0282, Bostr.20505s0108, Bostr.20129s0323, Bostr.2570s0233, Bostr.13671s0170, Bostr.30057s0097, Bostr.19416s0003, Bostr.27895s0039, Bostr.6251s0125, Bostr.23794s0099,
Bostr.19424s0412, Bostr.20505s0059, Bostr.28625s0169, Bostr.7128s0421, Bostr.15774s0229, Bostr.25993s0234, Bostr.3359s0078, Bostr.28625s0276, Bostr.26675s0330, Bostr.0697s0105, Bostr.23794s0408, Bostr.13129s0282, Bostr.7903s0038, Bostr.0568s0025, Bostr.26833s0473, Bostr.23794s0051, Bostr.0556s0234, Bostr.5022s0023, Bostr.7867s0139, Bostr.0556s0268, Bostr.25219s0289, Bostr.19424s0053, Bostr.8819s0089, Bostr.8819s0172, Bostr.19046s0090,
Bostr.22157s0179, Bostr.2128s0011, Bostr.25993s0497, Bostr.26527s0112, Bostr.0568s0546, Bostr.19424s0862, Bostr.15654s0048, Bostr.26959s0040, Bostr.19424s0134, Bostr.23794s0647, Bostr.22157s0102, Bostr.30275s0300, Bostr.30275s0287, Bostr.0556s0343, Bostr.16335s0078, Bostr.2392s0013, Bostr.29246s0014, Bostr.20903s0003, Bostr.26675s0396, Bostr.1460s0070, Bostr.26833s0070, Bostr.7128s0602, Bostr.15697s0317, Bostr.2570s0023, Bostr.0568s0456,
Bostr.29344s0006, Bostr.30275s0025, Bostr.26527s0471, Bostr.5022s0035, Bostr.2902s0396, Bostr.13158s0031, Bostr.29246s0023, Bostr.2618s0014, Bostr.3288s0136, Bostr.23794s0453, Bostr.25849s0016, Bostr.13671s0233, Bostr.13158s0072, Bostr.0556s0260, Bostr.23794s0856, Bostr.20505s0164, Bostr.13129s0404, Bostr.13175s0016, Bostr.9741s0001, Bostr.0124s0039, Bostr.7128s0016, Bostr.10058s0022, Bostr.16335s0057, Bostr.8819s0164, Bostr.5763s0080,
Bostr.0697s0119, Bostr.27895s0069, Bostr.13671s0117, Bostr.28625s0188, Bostr.7128s0136, Bostr.13158s0278, Bostr.7867s0995, Bostr.22252s0227, Bostr.23794s0784, Bostr.0556s0695, Bostr.7867s0257, Bostr.26527s0111, Bostr.4824s0005, Bostr.22252s0345, Bostr.2618s0040, Bostr.29827s0174, Bostr.0568s0229, Bostr.10689s0061, Bostr.0697s0112, Bostr.28625s0216, Bostr.0597s0154, Bostr.26527s0162, Bostr.28625s0030, Bostr.25219s0011, Bostr.2570s0040,
Bostr.5022s0159, Bostr.17016s0010, Bostr.0568s0453, Bostr.5325s0122, Bostr.26527s0084, Bostr.18473s0345, Bostr.10273s0037, Bostr.10040s0244, Bostr.0568s0211, Bostr.20505s0120, Bostr.15774s0156, Bostr.25463s0154, Bostr.13129s0173, Bostr.19424s0420, Bostr.0568s0022, Bostr.18473s0190, Bostr.23794s0865, Bostr.7128s0065, Bostr.0556s0617, Bostr.18351s0423, Bostr.18351s0015, Bostr.29505s0003, Bostr.26326s0063, Bostr.13158s0075, Bostr.26833s0129,
Bostr.13175s0105, Bostr.19424s0121, Bostr.25219s0451, Bostr.6864s0144, Bostr.20903s0192, Bostr.30275s0131, Bostr.10199s0132, Bostr.2983s0132, Bostr.29505s0024, Bostr.15697s0160, Bostr.0556s0278, Bostr.20903s0166, Bostr.7867s0831, Bostr.26833s0753, Bostr.25219s0129, Bostr.20910s0015, Bostr.19424s0378, Bostr.7867s1581, Bostr.24513s0214, Bostr.10273s0174, Bostr.26527s0237, Bostr.12659s0125, Bostr.16335s0038, Bostr.19424s0907, Bostr.0597s0148,
Bostr.12659s0150, Bostr.13671s0167, Bostr.26527s0429, Bostr.7128s0295, Bostr.25463s0239, Bostr.5325s0117, Bostr.19424s0286, Bostr.7305s0051, Bostr.20505s0151, Bostr.2128s0120, Bostr.14419s0021, Bostr.9741s0014, Bostr.19427s0011, Bostr.2021s0067, Bostr.13671s0422, Bostr.26959s0257, Bostr.10273s0055, Bostr.9928s0001, Bostr.7867s0793, Bostr.19424s0838, Bostr.20903s0084, Bostr.25494s0052, Bostr.26833s0319, Bostr.0568s0498, Bostr.1460s0021,
Bostr.18473s0150, Bostr.25993s0297, Bostr.20129s0296, Bostr.26833s0167, Bostr.10273s0448, Bostr.2128s0017, Bostr.26675s0238, Bostr.7128s0278, Bostr.7867s0019, Bostr.7867s0739, Bostr.7867s1318, Bostr.10273s0012, Bostr.10273s0071, Bostr.19424s0959, Bostr.28243s0060, Bostr.7128s0190, Bostr.26833s0347, Bostr.29044s0101, Bostr.10199s0106, Bostr.26833s0238, Bostr.10273s0239, Bostr.7867s0842, Bostr.7867s0144, Bostr.29246s0042, Bostr.13671s0008,
Bostr.19424s0391, Bostr.7200s0045, Bostr.26833s0320, Bostr.6251s0071, Bostr.13083s0026, Bostr.19424s0413, Bostr.7867s0708, Bostr.30275s0277, Bostr.29044s0024, Bostr.19424s0796, Bostr.15774s0182, Bostr.15697s0089, Bostr.2392s0015, Bostr.20129s0324, Bostr.5325s0026, Bostr.23794s0597, Bostr.0124s0085, Bostr.27991s0035, Bostr.26833s0405, Bostr.13129s0245, Bostr.30275s0177, Bostr.25993s0242, Bostr.24513s0156, Bostr.0556s0382, Bostr.15697s0059,
Bostr.0568s0210, Bostr.20129s0175, Bostr.19424s0842, Bostr.7867s0893, Bostr.5022s0036, Bostr.3359s0061, Bostr.10273s0357, Bostr.7903s0175, Bostr.7867s1483, Bostr.19424s0237, Bostr.29044s0118, Bostr.10180s0003, Bostr.26527s0142, Bostr.7867s1409, Bostr.1040s0027, Bostr.25993s0308, Bostr.20505s0119, Bostr.26833s0856, Bostr.1460s0056, Bostr.19424s0351, Bostr.25542s0159, Bostr.12302s0109, Bostr.12659s0379, Bostr.3640s0160, Bostr.18351s0282,
Bostr.23794s0094, Bostr.10040s0297, Bostr.10064s0071, Bostr.3288s0039, Bostr.7128s0335, Bostr.8819s0162, Bostr.30275s0088, Bostr.2983s0049, Bostr.10040s0149, Bostr.2021s0033, Bostr.1460s0069, Bostr.26833s0108, Bostr.18351s0264, Bostr.7200s0118, Bostr.10371s0005, Bostr.0568s0274, Bostr.26527s0055, Bostr.7200s0105, Bostr.5022s0143, Bostr.6864s0200, Bostr.26833s0720, Bostr.2618s0026, Bostr.26833s0735, Bostr.23794s0232, Bostr.22157s0011,
Bostr.20505s0058, Bostr.10273s0379, Bostr.22252s0132, Bostr.6864s0138, Bostr.26675s0130, Bostr.6864s0211, Bostr.25993s0602, Bostr.20055s0075, Bostr.25993s0022, Bostr.20910s0009, Bostr.7867s0376, Bostr.5325s0024, Bostr.13671s0052, Bostr.19412s0004, Bostr.15697s0445, Bostr.13671s0148, Bostr.18351s0054, Bostr.20129s0184, Bostr.30275s0302, Bostr.25993s0460, Bostr.20129s0305, Bostr.29827s0277, Bostr.26527s0080, Bostr.26833s0706, Bostr.0556s0492,
Bostr.26527s0164, Bostr.19424s0573, Bostr.27895s0046, Bostr.19424s0792, Bostr.30275s0111, Bostr.22252s0329, Bostr.8819s0175, Bostr.15697s0072, Bostr.2199s0024, Bostr.20129s0218, Bostr.0568s0369, Bostr.11793s0111, Bostr.10689s0082, Bostr.19424s0917, Bostr.0568s0400, Bostr.19424s0910, Bostr.19424s0758, Bostr.10273s0335, Bostr.12659s0228, Bostr.18351s0333, Bostr.28625s0289, Bostr.25219s0094, Bostr.23794s0519, Bostr.7867s0693, Bostr.5763s0031,
Bostr.6251s0144, Bostr.23794s0517, Bostr.25463s0394, Bostr.0124s0059, Bostr.23794s0446, Bostr.4825s0020, Bostr.29827s0168, Bostr.0568s0267, Bostr.26527s0427, Bostr.19424s0415, Bostr.15697s0100, Bostr.10064s0011, Bostr.25219s0275, Bostr.6864s0170, Bostr.26833s0695, Bostr.3640s0151, Bostr.5022s0071, Bostr.18351s0019, Bostr.20129s0315, Bostr.26527s0293, Bostr.7867s1389, Bostr.25993s0440, Bostr.24513s0034, Bostr.29827s0183, Bostr.12659s0284,
Bostr.25542s0036, Bostr.25993s0174, Bostr.7867s1357, Bostr.2618s0059, Bostr.26675s0146, Bostr.6864s0222, Bostr.7867s0283, Bostr.14881s0011, Bostr.0568s0351, Bostr.13158s0124, Bostr.7128s0268, Bostr.18351s0276, Bostr.19424s0301, Bostr.24513s0071, Bostr.12659s0117, Bostr.10273s0292, Bostr.15697s0281, Bostr.19424s1095, Bostr.19046s0058, Bostr.7903s0060, Bostr.7128s0670, Bostr.23794s0745, Bostr.12302s0007, Bostr.7867s0993, Bostr.10273s0173,
Bostr.7867s1491, Bostr.15697s0168, Bostr.8111s0003, Bostr.26833s0945, Bostr.3148s0252, Bostr.3640s0071, Bostr.6758s0084, Bostr.10273s0293, Bostr.2902s0106, Bostr.26833s0680, Bostr.26675s0339, Bostr.7867s0237, Bostr.5763s0014, Bostr.3359s0027, Bostr.0568s0262, Bostr.19427s0055, Bostr.0556s0651, Bostr.7867s1312, Bostr.29827s0059, Bostr.19424s0990, Bostr.2902s0075, Bostr.20129s0265, Bostr.26833s0336, Bostr.2902s0026, Bostr.18473s0313,
Bostr.7867s0691, Bostr.13129s0419, Bostr.23794s0824, Bostr.13129s0375, Bostr.7867s1320, Bostr.7128s0355, Bostr.9345s0010, Bostr.26675s0400, Bostr.15774s0286, Bostr.10273s0409, Bostr.0568s0573, Bostr.19424s0738, Bostr.2983s0112, Bostr.2570s0028, Bostr.10064s0046, Bostr.20129s0472, Bostr.7128s0669, Bostr.19424s0428, Bostr.25542s0211, Bostr.13671s0234, Bostr.7867s0862, Bostr.2983s0166, Bostr.5022s0034, Bostr.15697s0121, Bostr.30275s0105,
Bostr.7128s0089, Bostr.3288s0174, Bostr.26675s0322, Bostr.13208s0039, Bostr.25993s0087, Bostr.19424s0423, Bostr.20129s0319, Bostr.3148s0278, Bostr.2570s0315, Bostr.25993s0459, Bostr.20903s0124, Bostr.7128s0439, Bostr.5022s0105, Bostr.5022s0108, Bostr.0556s0331, Bostr.23794s0857, Bostr.25219s0292, Bostr.10689s0126, Bostr.13129s0445, Bostr.25993s0245, Bostr.25542s0219, Bostr.22252s0239, Bostr.13671s0075, Bostr.25993s0539, Bostr.10273s0413,
Bostr.2128s0060, Bostr.18351s0031, Bostr.5325s0035, Bostr.20129s0353, Bostr.27991s0087, Bostr.29827s0176, Bostr.22252s0302, Bostr.12659s0243, Bostr.6251s0028, Bostr.24513s0188, Bostr.13175s0018, Bostr.19424s1121, Bostr.28625s0295, Bostr.2618s0052, Bostr.26833s0011, Bostr.26833s0063, Bostr.22252s0209, Bostr.2983s0113, Bostr.18351s0406, Bostr.13129s0228, Bostr.12302s0154, Bostr.13175s0027, Bostr.7867s0265, Bostr.7867s1225, Bostr.5022s0084,
Bostr.26527s0076, Bostr.20505s0088, Bostr.7128s0024, Bostr.26833s0891, Bostr.0568s0173, Bostr.23794s0714, Bostr.26675s0232, Bostr.24513s0054, Bostr.7128s0110, Bostr.7867s0480, Bostr.19424s0929, Bostr.15697s0472, Bostr.0597s0021, Bostr.20910s0007, Bostr.25993s0321, Bostr.26527s0354, Bostr.13671s0371, Bostr.12659s0100, Bostr.23794s0109, Bostr.26675s0123, Bostr.2570s0176, Bostr.5325s0083, Bostr.15697s0202, Bostr.19424s0616, Bostr.13158s0244,
Bostr.9345s0036, Bostr.10273s0122, Bostr.13129s0149, Bostr.25219s0098, Bostr.26833s0276, Bostr.10199s0085, Bostr.20055s0010, Bostr.13129s0403, Bostr.7128s0552, Bostr.7128s0253, Bostr.28625s0126, Bostr.22252s0024, Bostr.26959s0276, Bostr.18351s0401, Bostr.13671s0196, Bostr.2902s0064, Bostr.7128s0147, Bostr.6864s0097, Bostr.19424s0136, Bostr.25219s0514, Bostr.16335s0016, Bostr.6251s0126, Bostr.19046s0084, Bostr.2570s0085, Bostr.7365s0029,
Bostr.26833s0718, Bostr.10273s0040, Bostr.13208s0046, Bostr.11568s0025, Bostr.3288s0034, Bostr.26675s0145, Bostr.25219s0271, Bostr.6864s0103, Bostr.20129s0327, Bostr.13129s0210, Bostr.18473s0166, Bostr.11568s0008, Bostr.15774s0274, Bostr.3640s0039, Bostr.2902s0232, Bostr.18473s0344, Bostr.18473s0234, Bostr.7128s0528, Bostr.13129s0457, Bostr.13158s0361, Bostr.25542s0045, Bostr.28625s0006, Bostr.22252s0204, Bostr.20129s0243, Bostr.22252s0154,
Bostr.2570s0058, Bostr.0568s0215, Bostr.24513s0112, Bostr.0697s0023, Bostr.0556s0327, Bostr.20903s0101, Bostr.0556s0468, Bostr.5763s0081, Bostr.7365s0070, Bostr.20903s0207, Bostr.30275s0408, Bostr.7867s1383, Bostr.5325s0023, Bostr.2902s0367, Bostr.13175s0067, Bostr.7867s1273, Bostr.8169s0030, Bostr.19424s0168, Bostr.18473s0017, Bostr.26959s0305, Bostr.23794s0097, Bostr.0697s0081, Bostr.7867s0499, Bostr.1040s0031, Bostr.23794s0436,
Bostr.10273s0020, Bostr.26527s0241, Bostr.2902s0167, Bostr.29223s0003, Bostr.7128s0604, Bostr.10040s0241, Bostr.12659s0028, Bostr.25993s0068, Bostr.26833s0430, Bostr.26675s0208, Bostr.25463s0225, Bostr.10199s0022, Bostr.26833s0761, Bostr.10058s0004, Bostr.12722s0014, Bostr.12302s0027, Bostr.19424s0900, Bostr.2570s0034, Bostr.22252s0285, Bostr.18351s0313, Bostr.10273s0225, Bostr.27991s0176, Bostr.1460s0128, Bostr.0556s0420, Bostr.25219s0545,
Bostr.30275s0056, Bostr.15697s0088, Bostr.10064s0007, Bostr.3640s0174, Bostr.13158s0083, Bostr.15697s0174, Bostr.25993s0017, Bostr.2902s0136, Bostr.2570s0003, Bostr.22157s0009, Bostr.25375s0030, Bostr.28243s0040, Bostr.20903s0022, Bostr.2128s0132, Bostr.7867s1358, Bostr.7867s0656, Bostr.26527s0108, Bostr.5022s0044, Bostr.25494s0043, Bostr.7867s0366, Bostr.27991s0153, Bostr.25993s0384, Bostr.22252s0238, Bostr.26675s0234, Bostr.7867s0298,
Bostr.25219s0072, Bostr.25219s0121, Bostr.13175s0015, Bostr.2902s0233, Bostr.7867s0206, Bostr.7200s0166, Bostr.3640s0052, Bostr.13671s0024, Bostr.7903s0151, Bostr.20903s0095, Bostr.18473s0084, Bostr.0124s0169, Bostr.13671s0269, Bostr.0597s0118, Bostr.25993s0524, Bostr.7867s0484, Bostr.26833s0905, Bostr.7128s0265, Bostr.19424s0012, Bostr.7305s0087, Bostr.26833s0444, Bostr.15697s0368, Bostr.26833s0234, Bostr.20505s0097, Bostr.29827s0016,
Bostr.7867s0138, Bostr.2902s0295, Bostr.25993s0228, Bostr.0568s0156, Bostr.30275s0362, Bostr.3148s0125, Bostr.7867s0256, Bostr.25542s0208, Bostr.26326s0149, Bostr.3127s0002, Bostr.25219s0303, Bostr.5763s0051, Bostr.13129s0205, Bostr.30275s0147, Bostr.3288s0126, Bostr.7867s1227, Bostr.0568s0189, Bostr.25993s0223, Bostr.25494s0047, Bostr.18473s0387, Bostr.22252s0078, Bostr.20129s0086, Bostr.12302s0058, Bostr.26675s0358, Bostr.10273s0047,
Bostr.18473s0195, Bostr.13158s0188, Bostr.25993s0291, Bostr.10040s0225, Bostr.15774s0327, Bostr.7867s1578, Bostr.10273s0427, Bostr.20129s0345, Bostr.25219s0221, Bostr.2902s0086, Bostr.7128s0321
